L-tryptophan biosynthesis in Gossypium raimondii

Class: Amino-acid biosynthesis. Proteins placed by automatic annotation (unreviewed entries).

Sub-pathway: L-tryptophan from chorismate
Step 4 of 5: indole-3-glycerol-phosphate synthase (EC 4.1.1.48). Genes: B456_001G191000 (A0A0D2PTP2), B456_007G165300 (A0A0D2QU06)
  1-(2-carboxyphenylamino)-1-deoxy-D-ribulose 5-phosphate + H(+) = (1S,2R)-1-C-(indol-3-yl)glycerol 3-phosphate + CO2 + H2O [RHEA:23476]
Step 5 of 5: tryptophan synthase (EC 4.2.1.20). Genes: B456_004G218800 (A0A0D2N1Z8), B456_007G186800 (A0A0D2QVB0), B456_013G161300 (A0A0D2U295), B456_010G178100 (A0A0D2VBS2), B456_013G161400 (A0A0D2VEH8)
  (1S,2R)-1-C-(indol-3-yl)glycerol 3-phosphate + L-serine = D-glyceraldehyde 3-phosphate + L-tryptophan + H2O [RHEA:10532]

Not placed at a step:
Other members. Genes: B456_001G115500 (A0A0D2LXI0), B456_009G322200 (A0A0D2QRR5), B456_012G116600 (A0A0D2S1M5), B456_011G289500 (A0A0D2UZ54)
